Pentose phosphate pathway in Mesorhizobium australicum

Class: Carbohydrate degradation. Proteins placed by automatic annotation (unreviewed entries).

Sub-pathway: D-ribose 5-phosphate from D-ribulose 5-phosphate (non-oxidative stage)
Step 1 of 1: ribose-5-phosphate isomerase (EC 5.3.1.6). Genes: rpiA (SAMN02982922_3132, A0A1X7P4D2)
  aldehydo-D-ribose 5-phosphate = D-ribulose 5-phosphate [RHEA:14657]

Sub-pathway: D-glyceraldehyde 3-phosphate and beta-D-fructose 6-phosphate from D-ribose 5-phosphate and D-xylulose 5-phosphate (non-oxidative stage)
Step 2 of 3: transaldolase (EC 2.2.1.2). Genes: tal (SAMN02982922_5737, A0A1X7PY86)
  D-sedoheptulose 7-phosphate + D-glyceraldehyde 3-phosphate = D-erythrose 4-phosphate + beta-D-fructose 6-phosphate [RHEA:17053]

Sub-pathway: D-ribulose 5-phosphate from D-glucose 6-phosphate (oxidative stage)
Step 1 of 3: glucose-6-phosphate dehydrogenase (NADP(+)) (EC 1.1.1.49); glucose-6-phosphate dehydrogenase [NAD(P)(+)] (EC 1.1.1.363). Genes: zwf (SAMN02982922_2153, A0A1X7NMX4)
  D-glucose 6-phosphate + NADP(+) = 6-phospho-D-glucono-1,5-lactone + NADPH + H(+) [RHEA:15841]
Step 2 of 3: 6-phosphogluconolactonase (EC 3.1.1.31). Genes: pgl (SAMN02982922_2152, A0A1X7NN15)
  6-phospho-D-glucono-1,5-lactone + H2O = 6-phospho-D-gluconate + H(+) [RHEA:12556]
Step 3 of 3: phosphogluconate dehydrogenase (NADP(+)-dependent, decarboxylating) (EC 1.1.1.44). Genes: SAMN02982922_1389 (A0A1X7N9D2)
  6-phospho-D-gluconate + NADP(+) = D-ribulose 5-phosphate + CO2 + NADPH [RHEA:10116]
